Molybdopterin biosynthesis in Campylobacter sputorum subsp. sputorum

Class: Cofactor biosynthesis. Proteins placed by automatic annotation (unreviewed entries).

Member: molybdopterin synthase (EC 2.8.1.12). Genes: moaE (NCTC12475_00520, A0A381DI06)
  2 [molybdopterin-synthase sulfur-carrier protein]-C-terminal-Gly-aminoethanethioate + cyclic pyranopterin phosphate + H2O = molybdopterin + 2 [molybdopterin-synthase sulfur-carrier protein]-C-terminal Gly-Gly + 2 H(+) [RHEA:26333]
Member: molybdopterin adenylyltransferase (EC 2.7.7.75). Genes: mog (NCTC12475_01367, A0A381DKC2)
  molybdopterin + ATP + H(+) = adenylyl-molybdopterin + diphosphate [RHEA:31331]
Member: molybdopterin molybdotransferase (EC 2.10.1.1). Genes: moeA_1 (NCTC12475_00455, A0A381DHV0), moeA_2 (NCTC12475_00521, A0A381DI07)
  adenylyl-molybdopterin + molybdate = Mo-molybdopterin + AMP + H(+) [RHEA:35047]
Member: GTP 3',8-cyclase (EC 4.1.99.22). Genes: moaA (NCTC12475_00824, A0A381DJB7)
  GTP + AH2 + S-adenosyl-L-methionine = (8S)-3',8-cyclo-7,8-dihydroguanosine 5'-triphosphate + 5'-deoxyadenosine + L-methionine + A + H(+) [RHEA:49576]
Member: cyclic pyranopterin monophosphate synthase (EC 4.6.1.17). Genes: moaC (NCTC12475_01311, A0A381DK98)
  (8S)-3',8-cyclo-7,8-dihydroguanosine 5'-triphosphate = cyclic pyranopterin phosphate + diphosphate [RHEA:49580]
